DTTP biosynthesis in Piedraia hortae CBS 480.64

Class: Pyrimidine metabolism. Proteins placed by automatic annotation (unreviewed entries).

Member: thymidylate synthase (EC 2.1.1.45). Genes: K470DRAFT_208435 (A0A6A7CA84)
  dUMP + (6R)-5,10-methylene-5,6,7,8-tetrahydrofolate = 7,8-dihydrofolate + dTMP [RHEA:12104]
